Gluconeogenesis in Ferruginivarius sediminum

Class: Carbohydrate biosynthesis. Proteins placed by automatic annotation (unreviewed entries).

Member: pyruvate, water dikinase (EC 2.7.9.2). Genes: DRB17_16485 (A0A369T7D9)
  pyruvate + ATP + H2O = phosphoenolpyruvate + AMP + phosphate + 2 H(+) [RHEA:11364]
Member: triose-phosphate isomerase (EC 5.3.1.1). Genes: tpiA (DRB17_09770, A0A369TA71)
  D-glyceraldehyde 3-phosphate = dihydroxyacetone phosphate [RHEA:18585]
Member: phosphoenolpyruvate carboxykinase (ATP) (EC 4.1.1.49). Genes: pckA (DRB17_18440, A0A369T611)
  oxaloacetate + ATP = phosphoenolpyruvate + ADP + CO2 [RHEA:18617]
Member: pyruvate carboxylase (EC 6.4.1.1). Genes: DRB17_11460 (A0A369T8Z6)
  hydrogencarbonate + pyruvate + ATP = oxaloacetate + ADP + phosphate + H(+) [RHEA:20844]
